Pathway: Glycerolipid metabolism - Oncorhynchus mykiss (rainbow trout)
KEGG pathway omy00561
Organism: Oncorhynchus mykiss (rainbow trout) (Eukaryotes > Animals > Fishes > other Teleostei)
Derived from the reference map by orthology, which does not show that the pathway is active here.
Class: Metabolism > Lipid metabolism

Triacylglycerol biosynthesis (module M00089, complete in this genome):
1) sn-Glycerol 3-phosphate => 1-Acyl-sn-glycerol 3-phosphate. sn-Glycerol 3-phosphate + Acyl-CoA <=> 1-Acyl-sn-glycerol 3-phosphate + CoA (R00851, EC 2.3.1.15). Catalysed by glycerol-3-phosphate O-acyltransferase 1/2: gpam (110491681), gpat2 (110536212); glycerol-3-phosphate O-acyltransferase 3/4: gpat3 (110523789), 110525666, 110525933, 110536034, agpat9l (110536310), 110537131, 110537208.
2) 1-Acyl-sn-glycerol 3-phosphate => Phosphatidate. Phosphatidate + CoA <=> 1-Acyl-sn-glycerol 3-phosphate + Acyl-CoA (R02241, EC 2.3.1.51). Catalysed by lysophosphatidate acyltransferase: 110509586, 110523369; lysocardiolipin and lysophospholipid acyltransferase: lclat1 (110497768); lysophospholipid acyltransferase 1/2: 110498114, mboat2a (110504186), mboat1 (110506510), mboat2b (110522057), 110529444; lysophosphatidic acid acyltransferase / lysophosphatidylinositol acyltransferase: 110495944, agpat4 (110499331), 110501898, 110503015, 110520168, 110527559; lysophosphatidiate acyltransferase: 110499389, 110502710.
3) Phosphatidate => 1,2-Diacyl-sn-glycerol. Phosphatidate + H2O <=> 1,2-Diacyl-sn-glycerol + Orthophosphate (R02239, EC 3.1.3.4). Catalysed by phospholipid phosphatase: 110485209, 110495738, 110508536, 110512914, 110521462, plpp3 (110521634), 110523914, 110524325, 110524516, 110525945, 110528892, 110530523, 110536327, plpp1a (110537009), ppap2d (110538679), 118940264; phosphatidate phosphatase LPIN: 110489939, 110493972, 110498384, lpin1a (110505354), 110528480, 110535624; diacylglycerol diphosphate phosphatase / phosphatidate phosphatase: plpp4 (110491805), 110525562, 110525801, plpp5 (110528286).
4) 1,2-Diacyl-sn-glycerol => Triacylglycerol. Triacylglycerol + CoA <=> 1,2-Diacyl-sn-glycerol + Acyl-CoA (R02251, EC 2.3.1.20). Catalysed by diacylglycerol O-acyltransferase 1: dgat1a (110488052), 110494222, 110496672, 110506952, 110520733; diacylglycerol O-acyltransferase 2: 110503985, 110507812, 110508071, 110523205, 110533663, mogat3b (110533733), 110537459.

Acylglycerol degradation (module M00098, complete in this genome):
1) Triacylglycerol => 1,2-Diacyl-sn-glycerol. Triacylglycerol + H2O <=> 1,2-Diacyl-sn-glycerol + Fatty acid (R02250, EC 3.1.1.3). Catalysed by bile salt-stimulated lipase: 110509852, 110523637; patatin-like phospholipase domain-containing protein 3: 110490313, 110490314, 110500175, 110500176; patatin-like phospholipase domain-containing protein 2: 110503375, 110512506, 110522695; hepatic triacylglycerol lipase: lipca (110526950); endothelial lipase: lipg (110525169), 110536468.
2) 1,2-Diacyl-sn-glycerol => 1-Acylglycerol. 1,2-Diacyl-sn-glycerol + H2O <=> 1-Acylglycerol + Fatty acid (R02687, EC 3.1.1.3). Catalysed by bile salt-stimulated lipase: 110509852, 110523637; patatin-like phospholipase domain-containing protein 3: 110490313, 110490314, 110500175, 110500176; patatin-like phospholipase domain-containing protein 2: 110503375, 110512506, 110522695; hepatic triacylglycerol lipase: lipca; endothelial lipase: lipg, 110536468.
3) 1-Acylglycerol => Glycerol. 1-Acylglycerol + H2O <=> Glycerol + Fatty acid (R01351, EC 3.1.1.23). Catalysed by acylglycerol lipase: mgll (110492321), mgll (110532078); abhydrolase domain-containing protein 16A: 110485762, 110512609.

Further reactions:
- Glycerol => sn-Glycerol 3-phosphate. ATP + Glycerol <=> ADP + sn-Glycerol 3-phosphate (R00847, EC 2.7.1.30). Catalysed by glycerol kinase: 110495540, 110495542, 110520656.
- 1-Acylglycerol => 1-Acyl-sn-glycerol 3-phosphate. ATP + 1-Acylglycerol <=> ADP + 1-Acyl-sn-glycerol 3-phosphate (R02757, EC 2.7.1.94). Catalysed by acylglycerol kinase: agk (110498151), 110523376.
- 1-Acylglycerol => 1,2-Diacyl-sn-glycerol. Acyl-CoA + 1-Acylglycerol <=> CoA + 1,2-Diacyl-sn-glycerol (R03755, EC 2.3.1.22). Catalysed by 2-acylglycerol O-acyltransferase 2: mogat3a (110500817), 110518554, 110533662, 110537460; 2-acylglycerol O-acyltransferase 1: 110504109, 110507931; DGAT1/2-independent enzyme synthesizing storage lipids: 110508714, 110530334.
- 1,2-Diacyl-sn-glycerol => Phosphatidate. ATP + 1,2-Diacyl-sn-glycerol <=> ADP + Phosphatidate (R02240, EC 2.7.1.107). Catalysed by diacylglycerol kinase (ATP): 110485966, dgkb (110488205), 110488723, dgkd (110490047), 110490739, dgkzb (110491707), 110492113, 110493687, 110494170, si:dkey-172j4.3 (110500315), 110501060, dgkh (110501372), 110502101, 110504343, 110504796, 110504921, 110506319, 110515948, 110526199, 110531426, 110532550.
- Digalactosyl-diacylglycerol => 1,2-Diacyl-3-beta-D-galactosyl-sn-glycerol. Digalactosyl-diacylglycerol + H2O <=> 1,2-Diacyl-3-beta-D-galactosyl-sn-glycerol + D-Galactose (R04470, EC 3.2.1.22). Catalysed by alpha-galactosidase: gla (110488985).
- Triacylglycerol => Fatty acid + 1,2-Diacyl-sn-glycerol. Glycerol + Fatty acid <=> Triacylglycerol (R01350, EC 3.1.1.34). Catalysed by lipoprotein lipase: lpl (100136622), lpl2a (110501773), lpla (110501969), 110524209, lplb (110530805).
- 1-Acylglycerol => 1,2-Diacyl-sn-glycerol. 2,3-Dehydroacyl-CoA + 1-Acylglycerol <=> CoA + 1,2-Diacyl-sn-glycerol (R03756, EC 2.3.1.22). Catalysed by 2-acylglycerol O-acyltransferase 2: mogat3a, 110518554, 110533662, 110537460; 2-acylglycerol O-acyltransferase 1: 110504109, 110507931; DGAT1/2-independent enzyme synthesizing storage lipids: 110508714, 110530334.
- Glycerone => Glycerone phosphate. ATP + Glycerone <=> ADP + Glycerone phosphate (R01011, EC 2.7.1.29). Catalysed by triose/dihydroxyacetone kinase / FAD-AMP lyase (cyclizing): tkfc (110510458).
- Glycerol <=> D-Glyceraldehyde. Glycerol + NAD+ <=> D-Glyceraldehyde + NADH + H+ (R01036, EC 1.1.1.21). Catalysed by aldehyde reductase: 110490236, 110500234.
- D-Glyceraldehyde <=> D-Glycerate. D-Glyceraldehyde + NAD+ + H2O <=> D-Glycerate + NADH + H+ (R01752, EC 1.2.1.3). Catalysed by aldehyde dehydrogenase (NAD+): aldh3a2b (110490101), 110503243, 110503794, 110504740, 110508067, 110508068, aldh16a1 (110537937), 110538859; aldehyde dehydrogenase family 9 member A1: aldh9a1a.1 (110524695); aldehyde dehydrogenase family 7 member A1: aldh7a1 (110523197).
- D-Glycerate => 2-Phospho-D-glycerate. D-Glycerate + ATP <=> 2-Phospho-D-glycerate + ADP (R08572, EC 2.7.1.165). Catalysed by glycerate 2-kinase: glyctk (110494647).
- Glycerol <=> D-Glyceraldehyde. Glycerol + NADP+ <=> D-Glyceraldehyde + NADPH + H+ (R01041, EC 1.1.1.2, 1.1.1.21). Catalysed by alcohol dehydrogenase (NADP+): akr1a1b (110521781), 110524697, akr1a1a (110536147); aldehyde reductase: 110490236, 110500234.

Modules complete in this genome:
- Acylglycerol degradation (M00098)
- Triacylglycerol biosynthesis (M00089)
